Organism: Oryza sativa Kitaake
Source: MapMan bin assignment (PLAZA 5.0)

Subunit A (1):
OsKitaake11g036200

Subunit B (1):
OsKitaake04g168500

Subunit C (1):
OsKitaake02g054900

MapMan bin: Cell cycle organisation > DNA replication > maturation > ribonuclease H2 complex
Identifier: 13.2.4.1
Parent bin: Cell cycle organisation > DNA replication > maturation
Child terms with annotated genes: Cell cycle organisation > DNA replication > maturation > ribonuclease H2 complex > subunit A (1); Cell cycle organisation > DNA replication > maturation > ribonuclease H2 complex > subunit B (1); Cell cycle organisation > DNA replication > maturation > ribonuclease H2 complex > subunit C (1)
